Clusters of the STRING functional association network
Organism: Bacillus inaquosorum
Each line gives the genes, then the name.

AMA53695.1, AMA53696.1, AMA53697.1, yukD, AMA53699.1 -> Mixed, incl. Tuberculosis, and FtsK domain
AMA51505.1, AMA51506.1, AMA51507.1, AMA51508.1, AMA51509.1 -> Mixed, incl. Tuberculosis, and Integral component of plasma membrane
AMA50923.1, AMA50925.1, csgA, AMA54636.1, AMA54652.1, AMA51318.1, AMA54292.1 -> Mixed, incl. YuaB-like, and Lytic transglycolase
AMA50921.1, AMA51160.1, AMA51161.1, AMA51162.1, AMA51163.1, AMA51164.1, AMA51165.1, AMA51166.1, AMA51167.1, AMA51168.1, AMA51231.1, AMA51232.1, AMA51453.1, AMA51456.1, AMA51457.1, AMA51458.1, AMA51459.1, AMA54662.1, AMA51460.1, AMA51461.1, AMA51462.1, AMA52095.1, AMA52428.1, AN935_10075, AMA52603.1, AMA52604.1, AMA54710.1, kapD, AMA53659.1, AMA53660.1, AMA53663.1, AMA53664.1, AMA53669.1, AMA53762.1, AMA54107.1, AMA54144.1, AMA54145.1, AMA54274.1, AMA54275.1, AMA54302.1, AMA54303.1, AMA54304.1, AMA54384.1, AMA54385.1, AMA54534.1, AMA54535.1, AMA54580.1, AMA54581.1 -> Mostly uncharacterized, incl. Organic anion transmembrane transporter activity, and Signal transduction response regulator, citrate/malate metabolism
AMA51160.1, AMA51161.1, AMA51162.1, AMA51163.1, AMA51164.1, AMA51165.1, AMA51166.1, AMA51167.1, AMA51168.1, AMA51453.1, AMA51456.1, AMA51457.1, AMA51458.1, AMA51459.1, AMA54662.1, AMA51460.1, AMA51461.1, AMA51462.1, AMA52095.1, AMA52428.1, AN935_10075, AMA52603.1, AMA52604.1, AMA54710.1, kapD, AMA53659.1, AMA53660.1, AMA53663.1, AMA53664.1, AMA53669.1, AMA53762.1, AMA54107.1, AMA54144.1, AMA54145.1, AMA54384.1, AMA54385.1, AMA54534.1, AMA54535.1, AMA54580.1, AMA54581.1 -> Mostly uncharacterized, incl. Signal transduction response regulator, citrate/malate metabolism, and Single cache domain 3
AMA51160.1, AMA51161.1, AMA51162.1, AMA51163.1, AMA51164.1, AMA51165.1, AMA51166.1, AMA51167.1, AMA51168.1, AMA51453.1, AMA51456.1, AMA51457.1, AMA51458.1, AMA51459.1, AMA54662.1, AMA51460.1, AMA51461.1, AMA51462.1, AMA52095.1, AN935_10075, AMA52603.1, AMA52604.1, AMA54710.1, kapD, AMA53659.1, AMA53660.1, AMA53663.1, AMA53664.1, AMA53669.1, AMA53762.1, AMA54107.1, AMA54144.1, AMA54145.1, AMA54384.1, AMA54385.1 -> Mostly uncharacterized, incl. Signal transduction response regulator, citrate/malate metabolism, and Single cache domain 3
AMA51160.1, AMA51161.1, AMA51162.1, AMA51163.1, AMA51164.1, AMA51165.1, AMA51166.1, AMA51167.1, AMA51168.1, AMA51456.1, AMA51457.1, AMA51458.1, AMA51459.1, AMA54662.1, AMA51460.1, AMA51461.1, AMA53663.1, AMA53664.1, AMA53669.1, AMA54384.1 -> Mixed, incl. Signal transduction response regulator, citrate/malate metabolism, and Single cache domain 3
AMA51456.1, AMA51457.1, AMA51458.1, AMA51459.1, AMA54662.1, AMA51460.1, AMA51461.1, AMA53663.1, AMA53664.1, AMA53669.1, AMA54384.1 -> Mixed, incl. 2-hydroxycarboxylate transporter, and Signal transduction response regulator, citrate/malate metabolism
AMA51457.1, AMA51458.1, AMA51459.1, AMA54662.1, AMA51460.1, AMA51461.1 -> Mixed, incl. Citrate transporter, and Signal transduction response regulator, citrate/malate metabolism
AMA50799.1, AMA50800.1, AMA50801.1, AMA50805.1, dusB -> 4-amino-4-deoxychorismate synthase activity, and tRNA-dihydrouridine synthase
AMA51164.1, AMA51165.1, AMA51166.1, AMA51167.1, AMA51168.1 -> Mixed, incl. ABC-2 family transporter protein, and AI-2E family transporter
AMA51462.1, AN935_10075, AMA52603.1, AMA52604.1, AMA54710.1, kapD, AMA53659.1, AMA53660.1, AMA53762.1, AMA54107.1, AMA54144.1, AMA54145.1 -> Mixed, incl. Endonuclease I, and Subtilase family
AN935_10075, AMA52603.1, AMA52604.1, AMA54710.1, AMA53762.1 -> Endonuclease I, and Subtilase family
kapD, AMA53659.1, AMA53660.1, AMA54144.1, AMA54145.1 -> Mixed, incl. MFS_1 like family, and Exonuclease, RNase T/DNA polymerase III
AMA52428.1, AMA54534.1, AMA54535.1, AMA54580.1, AMA54581.1 -> HxlR-like helix-turn-helix, and L-threonine catabolic process to glycine
AMA50921.1, AMA51231.1, AMA51232.1, AMA54274.1, AMA54275.1, AMA54302.1, AMA54303.1, AMA54304.1 -> Mixed, incl. Lactone catabolic process, and Xanthine transport
AMA51137.1, AMA51216.1, AMA51258.1, AMA51259.1, AMA51260.1, AMA51261.1, AMA51526.1, AMA51577.1, AMA51578.1, AMA51580.1, AMA51725.1, AMA51881.1, AMA51882.1, AMA51890.1, AMA51891.1, AMA51932.1, AMA51995.1, AMA51996.1, AMA51998.1, AMA52442.1, AMA52450.1, AMA52451.1, AMA52452.1, AMA54700.1, AMA52516.1, AMA52517.1, AMA52518.1, AMA52526.1, AN935_09745, AMA52555.1, AMA52576.1, AMA52578.1, AN935_09965, AMA52588.1, AMA52989.1, AMA53129.1, AMA53130.1, AMA53661.1, AMA53722.1, AMA53723.1, AMA53892.1, AMA54582.1, AMA54583.1, AMA54584.1 -> Mixed, incl. Peptidyl-serine acetylation, and Putative FMN-binding domain
AMA51258.1, AMA51259.1, AMA51260.1, AMA51261.1, AMA51526.1, AMA51725.1, AMA51932.1, AMA52442.1, AMA52450.1, AMA52451.1, AMA52452.1, AMA54700.1, AN935_09745, AMA52989.1, AMA53722.1, AMA53723.1, AMA53892.1, AMA54582.1, AMA54583.1, AMA54584.1 -> Mixed, incl. Putative FMN-binding domain, and Bacterial Pleckstrin homology domain
AMA51258.1, AMA51259.1, AMA51260.1, AMA51261.1, AMA51526.1, AMA51725.1, AMA51932.1, AMA52442.1, AMA53722.1, AMA53723.1, AMA53892.1, AMA54582.1, AMA54583.1, AMA54584.1 -> Mixed, incl. Putative FMN-binding domain, and Bacterial Pleckstrin homology domain
AMA51258.1, AMA51259.1, AMA51260.1, AMA51261.1, AMA51526.1, AMA53722.1, AMA53723.1 -> Mixed, incl. Putative FMN-binding domain, and Acetyltransferase (GNAT) domain
AMA51725.1, AMA51932.1, AMA52442.1, AMA53892.1, AMA54582.1 -> Bacterial Pleckstrin homology domain, and SNase-like, OB-fold superfamily
AMA52450.1, AMA52451.1, AMA52452.1, AMA54700.1, AN935_09745, AMA52989.1 -> Mixed, incl. Protein of unknown function DUF3889, and Virion
AMA53485.1, AN935_17535, hisI, hisF, hisA, hisH, hisB, hisD, hisG, hisZ -> Histidine biosynthesis
AMA51137.1, AMA51216.1, AMA51577.1, AMA51578.1, AMA51580.1, AMA51881.1, AMA51882.1, AMA51890.1, AMA51891.1, AMA51998.1, AMA52516.1, AMA52517.1, AMA52518.1, AMA52576.1, AMA52578.1, AMA53661.1 -> Mixed, incl. Peptidyl-serine acetylation, and YdhG-like domain
AMA51137.1, AMA51881.1, AMA51882.1, AMA51890.1, AMA51891.1, AMA51998.1, AMA52516.1, AMA52517.1, AMA52518.1, AMA52576.1, AMA53661.1 -> Peptidyl-serine acetylation, and Protein carboxylation
AMA51137.1, AMA51998.1, AMA52518.1, AMA52576.1, AMA53661.1 -> Peptidyl-serine acetylation
hisI, hisF, hisA, hisH, hisB -> Histidine biosynthesis
AMA51216.1, AMA51577.1, AMA51578.1, AMA51580.1, AMA52578.1 -> Mixed, incl. YdhG-like domain, and Fur-regulated basic protein B
AMA51070.1, AMA51096.1, AMA51233.1, AMA54650.1, AMA52443.1, AMA53100.1, AMA53123.1, AMA53124.1, AMA53160.1, AMA53772.1, AMA53773.1, AMA54495.1, AMA54496.1, AMA54497.1, AMA54498.1, AMA54569.1, AMA54570.1, AMA54596.1 -> Mostly uncharacterized, incl. Major facilitator, sugar transporter-like, and Sporulation protein YjcZ-like
AMA51070.1, AMA51233.1, AMA54650.1, AMA52443.1, AMA53100.1, AMA53123.1, AMA53124.1, AMA53160.1, AMA53772.1, AMA53773.1, AMA54569.1, AMA54570.1, AMA54596.1 -> Mixed, incl. Major facilitator, sugar transporter-like, and Sigma factor activity
AMA51070.1, AMA51233.1, AMA54650.1, AMA53100.1, AMA53160.1 -> Mixed, incl. EamA domain, and Alpha/beta hydrolase fold
AMA50893.1, AMA50894.1, AMA50895.1, AMA50897.1, AMA50899.1, AMA50900.1, AMA51716.1, AMA51717.1, AMA51718.1, AMA51736.1, AMA51817.1, AMA51818.1, AMA51820.1, AMA51821.1, AMA51826.1, AMA51827.1, AMA51828.1, AMA51829.1, AMA51830.1, AMA51833.1, AMA51834.1, AMA51835.1, AMA51836.1, AMA51837.1, AMA51885.1, AMA51983.1, dppB, AMA51985.1, AMA51986.1, AMA51987.1, AMA51988.1, AMA51989.1, AMA51990.1, AMA51991.1, AMA52372.1, AMA52621.1, AMA52622.1, AMA53148.1, AMA53149.1, nikC, AMA53151.1, AMA53152.1, AMA53665.1, AMA53666.1, AMA53667.1, AMA53668.1, AMA54528.1 -> Mixed, incl. Peptide transport, and Cell wall macromolecule catabolic process
AMA50893.1, AMA50894.1, AMA50895.1, AMA50897.1, AMA50899.1, AMA50900.1, AMA51826.1, AMA51827.1, AMA51828.1, AMA51829.1, AMA51830.1, AMA51833.1, AMA51834.1, AMA51835.1, AMA51836.1, AMA51837.1, AMA51983.1, dppB, AMA51985.1, AMA51986.1, AMA51987.1, AMA51988.1, AMA51989.1, AMA51990.1, AMA51991.1, AMA52621.1, AMA52622.1, AMA53148.1, AMA53149.1, nikC, AMA53151.1, AMA53152.1 -> Peptide transport, and Cell wall macromolecule catabolic process
AMA51826.1, AMA51827.1, AMA51828.1, AMA51829.1, AMA51830.1, AMA51833.1, AMA51834.1, AMA51835.1, AMA51836.1, AMA51837.1, AMA51983.1, dppB, AMA51985.1, AMA51986.1, AMA51987.1, AMA51988.1, AMA51989.1, AMA51990.1, AMA51991.1, AMA53148.1, AMA53149.1, nikC, AMA53151.1, AMA53152.1 -> Peptide transport, and Cell wall macromolecule catabolic process
AMA51826.1, AMA51827.1, AMA51828.1, AMA51829.1, AMA51830.1, AMA51833.1, AMA51834.1, AMA51835.1, AMA51836.1, AMA51837.1, AMA53148.1, AMA53149.1, nikC, AMA53151.1, AMA53152.1 -> Peptide transport
AMA51826.1, AMA51827.1, AMA51828.1, AMA51829.1, AMA51830.1, AMA51833.1, AMA51834.1, AMA51835.1, AMA51836.1, AMA51837.1 -> Peptide transport
AMA51833.1, AMA51834.1, AMA51835.1, AMA51836.1, AMA51837.1 -> Oligopeptide/dipeptide ABC transporter, C-terminal, and Nickel cation transmembrane transporter activity
AMA51826.1, AMA51827.1, AMA51828.1, AMA51829.1, AMA51830.1 -> Oligopeptide/dipeptide transporter, C-terminal region, and Nickel cation transmembrane transporter activity
AMA53148.1, AMA53149.1, nikC, AMA53151.1, AMA53152.1 -> Nickel cation transmembrane transporter activity, and Bacterial extracellular solute-binding proteins, family 5 Middle
AMA51983.1, dppB, AMA51985.1, AMA51986.1, AMA51987.1 -> Nickel cation transmembrane transporter activity, and Peptide/nickel binding protein, MppA-type
